Organism: Mus musculus (translated from human by orthology)
Evidence: text mining, prediction, high-throughput screens or automatic expansion of pathway diagrams; not curated as such by hand

Text-mined or predicted regulation:
- Crem (cAMP-responsive element modulator) induces transcription of [this gene product] [ExTRI, IntAct, DoRothEA confidence D; PMID 22025620, 23019580, 23124208]
- Bcl6 (B-cell lymphoma 6 protein homolog) represses transcription of [this gene product] [ExTRI, GEREDB; PMID 19631565, 20212093]
- Nr1h3 (Oxysterols receptor LXR-alpha) induces transcription of [this gene product] [ExTRI; PMID 21266768, 21266776]
- Nr4a2 (Nuclear receptor subfamily 4 group A member 2) induces transcription of [this gene product] [ExTRI; PMID 18550828, 19721341]
- Cebpb (CCAAT/enhancer-binding protein beta) induces transcription of [this gene product] [ExTRI; PMID 20220144]
- Cebpd (CCAAT/enhancer-binding protein delta) induces transcription of [this gene product] [ExTRI; PMID 20220144]
- Ctcf (Transcriptional repressor CTCF) induces transcription of [this gene product] [ExTRI, PAZAR, DoRothEA confidence D; PMID 24613343]
- Egr1 (Early growth response protein 1) induces transcription of [this gene product] [ExTRI; PMID 15640148]
- Elf4 (ETS-related transcription factor Elf-4) induces transcription of [this gene product] [ExTRI; PMID 24259505]
- Hif1a (Hypoxia-inducible factor 1-alpha) induces transcription of [this gene product] [ExTRI; PMID 21871655]
- Hivep3 (Transcription factor HIVEP3) induces transcription of [this gene product] [ExTRI; PMID 25062971]
- Irf1 (Interferon regulatory factor 1) induces transcription of [this gene product] [ExTRI; PMID 12165487]
- Irf3 (Interferon regulatory factor 3) induces transcription of [this gene product] [ExTRI; PMID 23918362]
- Nr3c1 (Glucocorticoid receptor) induces transcription of [this gene product] [GEREDB; PMID 20003332]
- Ppara (Peroxisome proliferator-activated receptor alpha) represses transcription of [this gene product] [GEREDB; PMID 17981503]
- Ppard (Peroxisome proliferator-activated receptor delta) represses transcription of [this gene product] [GEREDB; PMID 20406305]
- Smad3 (SMAD family member 3) represses transcription of [this gene product] [GEREDB; PMID 18804287]
- Stat4 induces transcription of [this gene product] [GEREDB; PMID 17404271]
- Stat5a (Signal transducer and activator of transcription 5A) induces transcription of [this gene product] [ExTRI; PMID 17363300]
- Tp63 (Tumor protein 63) induces transcription of [this gene product] [ExTRI; PMID 24613343]
- Vdr (Vitamin D3 receptor) induces transcription of [this gene product] [ExTRI; PMID 21746882]
- Transcription factors without a cited paper, each regulates transcription of [this gene product]: Hnf4a [PAZAR, DoRothEA confidence D]

Target: Il17a
Identifier: Q62386
Protein name: Interleukin-17A